Organism: Candidatus Enterococcus testudinis. Proteins placed by automatic annotation (unreviewed entries).

Sub-pathway: carbamoyl phosphate from L-arginine
Step 1 of 2: arginine deiminase (EC 3.5.3.6). Genes: arcA (A5886_002243, A0A242A974)
  L-arginine + H2O = L-citrulline + NH4(+) [RHEA:19597]

Pathway: L-arginine degradation via ADI pathway (amino-acid degradation) in Candidatus Enterococcus testudinis.
